Organism: Zea mays Tzi8
Source: MaizeGDB_E2P2_Tzi8 E2P2 pathway table (computationally predicted pathway/genome database)

Reactions in order:
1. β-carotene <=> 9-cis-β-carotene (EC 5.2.1.14)
   enzyme: beta-carotene isomerase, encoded by Zm00042ab117260, Zm00042ab117320, Zm00042ab117340, Zm00042ab117590, Zm00042ab117630, Zm00042ab271830, Zm00042ab398470, Zm00042ab437440, Zm00042ab443590
2. 9-cis-β-carotene + dioxygen => 9-cis-10'-apo-β-carotenal + β-ionone (EC 1.13.11.68)
   enzyme: 9-cis-beta-carotene 9',10'-cleaving dioxygenase, encoded by Zm00042ab075730
3. 9-cis-10'-apo-β-carotenal + 2 dioxygen => carlactone + (2E,4E,6E)-7-hydroxy-4-methylhepta-2,4,6-trienal (EC 1.13.11.69)
   enzyme: carlactone synthase, encoded by Zm00042ab158040
4. carlactone + dioxygen + an oxidized electron carrier => carlactone carboxylate + a reduced two electron carrier + H+
   no enzyme is linked to this step in the database
5. carlactone carboxylate + an oxidized electron carrier + H+ => (+)-5-deoxystrigol + a reduced two electron carrier
   no enzyme is linked to this step in the database

Genes (11): Zm00042ab117260, Zm00042ab117320, Zm00042ab117340, Zm00042ab117590, Zm00042ab117630, Zm00042ab271830, Zm00042ab398470, Zm00042ab437440, Zm00042ab443590, Zm00042ab075730, Zm00042ab158040

The pathway described above is: 5-deoxystrigol biosynthesis

Identifier: PWY-7101
Pathway class: Plant Hormone Biosynthesis
Linked pathways: β-carotene -> β-carotene biosynthesis
Evidence in the reference record: computational

Summary (from the reference record of this pathway):
General Background Strigolactones are plant hormones that stimulate the branching and growth of symbiotic arbuscular mycorrhizal fungi, but inhibit plant shoot branching. They promote the probability of establishment of a symbiotic association between the plant and the fungi. The first strigolactone ((+)-strigol) was described from Gossypium hirsutum (cotton) infected by the root parasitic weeds Striga (witchweed) (hence the name). It has been shown that the seeds of the parasites germinated only if they were exposed to stimulant molecules present in the root exudate of the host. Although the nature of strigol was not understood at the time, it was observed that it was active at hormonal levels [PMID 17780042]. Discovery of additional strigolactones from other plants followed, such as sorgolactone from Sorghum bicolor, alectrol from Vigna unguiculata and (+)-orobanchol from Trifolium pratense (red clover). The real purpose of strigolactones, which was understood 40 years after the discovery of strigol, is to promote the formation of symbiotic associations known as arbuscular mycorrhiza, which consist of close interaction between the plants roots and Glomeromycota fungi [PMID 15944706, 16574693]. Arbuscular mycorrhiza, which are found in more than 80% of higher plant species, are one of the most ancient symbioses of land plants. The fungi acquire and deliver nutrients to the plants, which in return provide the fungi with carbohydrates produced by photosynthesis [PMID 15944687]. The lactones induce extensive hyphal branching in germinating spores of the fungi, which increases the chance of contact with the root and subsequently infecting it. The branching phenomenon has been known for more than 30 years before the identity of the chemical signal that promotes it has been traced to strigolactone. Since strigolactones are very labile and active at concentrations as low as picomolar, they are active only in close proximity to potential host roots, ensuring successful interaction between the fungi and the roots. About This Pathway Although the involvement of several dioxygenases in the pathway has been found earlier, full understanding of the earlier steps of the pathway leading to strigolactones biosynthesis was obtained only in 2012 [PMID 22422982]. The first committed step is catalyzed by a β-carotene isomerase, which converts the all-trans version of β-carotene to 9-cis-β-carotene. A dioxygenase, encoded by the CCD7 gene, cleaves this molecule between the 10' and 9' positions, producing 9-cis-10'-apo-β-carotenal (and releasing β-ionone). The key enzyme of the pathway, encoded by the CCD8 gene, catalyzes a complex reaction that involves the incorporation of two oxygen molecules and complete rearrangement, resulting in carlactone, a precursor of strigolactones that already contains some of the important structural features [PMID 22422982]. While the later steps of the pathway are not known yet, it has been proposed that only two additional steps may be necessary to obtain the synthesis of (+)-5-deoxystrigol [PMID 22422982].
